Pathway: Mycolic acid biosynthesis - Paenimyroides aestuarii
KEGG pathway paae00074
Organism: Paenimyroides aestuarii (Prokaryotes > Bacteria > Bacteroidota > Paenimyroides)
Projected from a reference pathway through KEGG orthologs, so not all of it need apply to this organism.
Class: Metabolism > Lipid metabolism

Reactions:
* Malonyl-CoA + Acyl-carrier protein => Malonyl-[acyl-carrier protein]. Malonyl-CoA + Acyl-carrier protein <=> CoA + Malonyl-[acyl-carrier protein] (R01626, EC 2.3.1.39). Catalysed by [acyl-carrier-protein] S-malonyltransferase: fabD (NPX36_13945).

Other genes on the map:
* NPX36_06090: acyl carrier protein [K02078]
* NPX36_02780: acyl-ACP desaturase [K03921; EC 1.14.19.2, 1.14.19.11, 1.14.19.26]
